# Protein translocation > chloroplast > thylakoid membrane Tat translocation system > component cpTatC

Organism: Gossypium hirsutum
Source: MapMan bin assignment (PLAZA 5.0)

Genes assigned to this bin (2):
- Gohir.A12G142300
- Gohir.D12G147200

Identifier: 23.1.6.1
Parent bin: Protein translocation > chloroplast > thylakoid membrane Tat translocation system
